Selenocysteinyl-tRNA(Sec) biosynthesis in Solibacillus isronensis B3W22

Class: Aminoacyl-tRNA biosynthesis. Proteins placed by automatic annotation (unreviewed entries).

Sub-pathway: L-seryl-tRNA(Sec) from L-serine and tRNA(Sec)
Step 1 of 1: serine--tRNA ligase (EC 6.1.1.11). Genes: serS (B857_03644, K1KHE6)
  tRNA(Sec) + L-serine + ATP = L-seryl-tRNA(Sec) + AMP + diphosphate + H(+) [RHEA:42580]
  tRNA(Ser) + L-serine + ATP = L-seryl-tRNA(Ser) + AMP + diphosphate + H(+) [RHEA:12292]
